EMBL GEMs Aliivibrio wodanis: Exchange and demand reactions
Organism: Aliivibrio wodanis
242 reactions.

Boundary reactions, extracellular space, both ways: D-Glucose; H2O; 1,4-alpha-D-glucan; 2',3'-Cyclic AMP; 2',3'-Cyclic CMP; 2',3'-Cyclic GMP; 2',3'-Cyclic UMP; H+; Bicarbonate; 2-Phosphoglycolate; 3,4-Dihydroxyphenylacetaldehyde; L-Leucine; 3'-AMP; 3'-cmp; 3'-GMP; 3-Oxoadipate; L-alanine-D-glutamate-meso-2,6-diaminoheptanedioate; 3'-UMP; L-Alanine; Chloride; L-alanine-D-glutamate-meso-2,6-diaminoheptanedioate-D-alanine; Dextrin; L-Arabinose; 4-Aminobutanoate; Acetaldehyde; N-Acetyl-D-galactosamine 1-phosphate; N-Acetyl-D-glucosamine 1-phosphate; N-Acetyl-D-glucosamine; Acetate; Choline; Phosphate; O-Acetyl-L-serine; Adenosine; Inosine; Ammonium; Adenine; Agmatine; L-Malate; D-Alanyl-D-alanine; L-Asparagine; L-Cysteine; D-Alanine; L-Glutamine; Glycine; L-Serine; L-Threonine; L-Arginine; Allantoin; AMP; Cys-Gly; Maltose; Maltotriose; N-Acetyl-D-glucosamine(anhydrous)N-Acetylmuramic acid; D Arabinose; Fe3+; L-Lysine; Ornithine; L-Aspartate; L-Phenylalanine; Arsenite; Arsenate; Potassium; L-Proline; Cellobiose; Methanol; Alpha Methyl D glucoside; Beta Methylglucoside; Butyrate (n-C4:0); Calcium; N,N'-diacetylchitobiose; Citrate; Magnesium; Mn2+; Co2+; Zinc; Succinate; Formate; Cold adapted KDO(2)-lipid (A); Oxalate; CMP; CO2; Core oligosaccharide lipid A; L-Carnitine; Cytosine; Cu2+; Hydrogen cyanide; O2; L-Glutamate; Cytidine; Deoxyadenosine; Deoxyinosine; DAMP; Decanoate (n-C10:0); DCMP; Deoxycytidine; Dodecanoate (n-C12:0); 2-Dehydro-3-deoxy-D-gluconate; DGMP; Deoxyguanosine; Dihydroxyacetone; 2-3-dihydroxybenzoylserine trimer-Fe-III; DIMP; Dimethyl sulfide; Dimethyl sulfoxide; Dopamine; DTMP; DUMP; Deoxyuridine; Phosphoethanolamine KDO(2)-lipid (A); Hexadecanoate (n-C16:0); Hexadecenoate (n-C16:1); Octadecanoate (n-C18:0); Octadecenoate (n-C18:1); Tetradecanoate (n-C14:0); Ethanolamine; Ethanol; H2; Formaldehyde; Fe2+; Fe(III)dicitrate; Enterochelin; Fe-enterobactin; Formamide; D-Fructose; D-Fructuronate; Fumarate; D-Glucose 1-phosphate; Sn-Glycero-3-phosphocholine; Sn-Glycero-3-phosphoethanolamine; Glycerophosphoglycerol; Sn-Glycero-3-phospho-1-inositol; Glycerophosphoserine; Alpha-D-Galactose 1-phosphate; D-Galactose; Beta D-Galactose; Galactitol; Reduced glutathione; D-Gluconate; D-Glucuronate 1-phosphate; D-Glucuronate; Glycerol 3-phosphate; D-Glyceraldehyde; Glycine betaine; Glycerol 2-phosphate; Glycolate; Glycerol; 4-Amino-4-deoxy-L-arabinose modified core oligosaccharide lipid A (G. metallireducens, variant 1); GMP; Guanosine; Hydrogen peroxide.
Boundary reactions, extracellular space, both ways: Guanine; Hydrogen sulfide; Protoheme; L-Histidine; L-Homoserine; 4-Hydroxyphenylacetate; Hypoxanthine; Hexanoate (n-C6:0); L-Isoleucine; IMP; Indole; Myo-Inositol; KDO(2)-lipid IV(A); Lactose; L-alanine-D-glutamate; L-alanine-L-glutamate; KDO(2)-lipid (A); L-Lactate; Maltopentaose; Maltotetraose; D-Mannose; Melibiose; L-Methionine; D-Mannitol; Molybdate; Undecaprenyl diphosphate; Methanesulfonate; Nitrous oxide; Nitrogen; Nicotinate; NMN; Nitrite; UMP; N Ribosylnicotinamide C11H15N2O5; Nitrate; Nitric oxide; Uridine; Oxaloacetate; Octanoate (n-C8:0); Orotate; Phenylacetaldehyde; Propanal; Propionate (n-C3:0); Phenylpropanoate; L-Prolinylglycine; Putrescine; Pyridoxamine; Pyridoxine; Pyruvate; Quinate; UDPglucose; Sulfate; L-Tryptophan; L-Tyrosine; L-Valine; Raffinose; Spermidine; Thiocyanate; UDPgalactose; Urea; D-Ribose; Salmochelin-S4-Fe-III; Salmochelin-S4; Sulfite; Sulfur; Sucrose; D-tartrate; Tetrathionate; Thiamin; Thymidine; Trimethylamine; Trimethylamine N-oxide; Toluene; Trehalose; Thiosulfate; Tetradecenoate (n-C14:1); UDP-N-acetyl-D-glucosamine; Undecaprenyl phosphate; UDP-N-acetyl-D-galactosamine; UDP-D-glucuronate; Uracil; Xanthine; Xanthosine 5'-phosphate; Xanthosine.
Boundary reactions, cytosol, leaves the system: 2-Octaprenyl-6-hydroxyphenol; P-Cresol; 4-Hydroxy-benzyl alcohol; 5'-deoxyribose; Bis-molybdopterin guanine dinucleotide; Lipoate (protein bound); (2R,4S)-2-methyl-2,3,3,4-tetrahydroxytetrahydrofuran; Siroheme.